Arginine biosynthesis - Fidelibacter multiformis
KEGG pathway fml00220
Organism: Fidelibacter multiformis (Prokaryotes > Bacteria > Fidelibacterota > Fidelibacter)
Derived from the reference map by orthology, which does not show that the pathway is active here.
Only part of this genome's gene assignments is listed here.
Class: Metabolism > Amino acid metabolism

## Arginine biosynthesis, ornithine => arginine (module M00844, partly present)
Step 1: Carbamoyl phosphate + L-Ornithine => L-Citrulline. Carbamoyl phosphate + L-Ornithine <=> Orthophosphate + L-Citrulline (R01398, EC 2.1.3.3). Catalysed by ornithine carbamoyltransferase: argF (FMIA91_05520).
Step 2: L-Citrulline + L-Aspartate => N-(L-Arginino)succinate. Reaction R01954.
Step 3: N-(L-Arginino)succinate => L-Arginine + Fumarate. N-(L-Arginino)succinate <=> Fumarate + L-Arginine (R01086, EC 4.3.2.1). Catalysed by argininosuccinate lyase: argH (FMIA91_09190).

## Further reactions
- L-Glutamine => Carbamoyl phosphate. 2 ATP + L-Glutamine + HCO3- + H2O <=> 2 ADP + Orthophosphate + L-Glutamate + Carbamoyl phosphate (R00575, EC 6.3.5.5). Catalysed by carbamoyl-phosphate synthase small subunit: carA (FMIA91_19540).
- L-Glutamine => Ammonia. L-Glutamine + H2O <=> L-Glutamate + Ammonia (R00256, EC 6.3.5.5). Catalysed by carbamoyl-phosphate synthase small subunit: carA.
- 2-Oxoglutarate => L-Glutamate. L-Aspartate + 2-Oxoglutarate <=> Oxaloacetate + L-Glutamate (R00355, EC 2.6.1.1). Catalysed by aspartate aminotransferase: gntC (FMIA91_15290).
